One subsystem of AGORA2 Bifidobacterium stercoris ERR1204054, a genome-scale metabolic model of Bifidobacterium stercoris ERR1204054, version 2.01: 14 reactions and 12 genes.

- 5 Methyltetrahydropteroyltri L glutamate + S-Adenosyl-L-homocysteine + proton <-> S-Adenosyl-L-methionine + Tetrahydropteroyltri L glutamate in the cytosol. Methyltransferase (EC 2.1.1.-), encoded by ERR1204054.contigs.RAST.CDS.1343.
- S-Adenosyl-L-homocysteine + Water <-> Adenine + S-Ribosyl-L-homocysteine in the cytosol. S-adenosylhomocysteine nucleosidase reversible (EC 3.2.2.9), encoded by ERR1204054.contigs.RAST.CDS.1167 and ERR1204054.contigs.RAST.CDS.1167.
- S-Ribosyl-L-homocysteine -> 4,5-dihydroxy-2,3-pentanedione + L-homocysteine in the cytosol. S-ribosylhomocysteine cleavage enzyme (EC 4.4.1.21), encoded by ERR1204054.contigs.RAST.CDS.688.
- O-Acetyl-L-homoserine + Reduced thioredoxin + thiosulfate(2-) <-> Acetate + proton + L-homocysteine + Sulfite + Oxidized thioredoxin in the cytosol. O-Acetyl-L-homoserine acetate-lyase (EC 2.5.1.49), encoded by ERR1204054.contigs.RAST.CDS.596 or ERR1204054.contigs.RAST.CDS.805.
- L-homocysteine + L-serine -> L-cystathionine + Water in the cytosol. Cystathionine Beta-Synthase (EC 4.2.1.22), encoded by ERR1204054.contigs.RAST.CDS.685.
- L-cystathionine + Water -> 2-Oxobutanoate + L-cysteine + Ammonium in the cytosol. Cystathionine G-Lyase (EC 4.4.1.1), encoded by ERR1204054.contigs.RAST.CDS.703 or ERR1204054.contigs.RAST.CDS.686.
- L-cysteine + Water -> Hydrogen sulfide + Ammonium + Pyruvate in the cytosol. Cysteine Desulfhydrase (EC 4.4.1.1), encoded by ERR1204054.contigs.RAST.CDS.686 or ERR1204054.contigs.RAST.CDS.703.
- O-Acetyl-L-homoserine + Hydrogen sulfide -> Acetate + proton + L-homocysteine in the cytosol. O-acetylhomoserine (thiol)-lyase (EC 2.5.1.49), encoded by ERR1204054.contigs.RAST.CDS.596 or ERR1204054.contigs.RAST.CDS.805.
- 5 Methyltetrahydropteroyltri L glutamate + L-homocysteine -> L-methionine + Tetrahydropteroyltri L glutamate in the cytosol. 5 methyltetrahydropteroyltriglutamate homocysteine S methyltransferase (EC 2.1.1.14), encoded by ERR1204054.contigs.RAST.CDS.1343.
- ATP + Water + L-methionine -> S-Adenosyl-L-methionine + hydrogenphosphate + Diphosphate in the cytosol. Methionine Adenosyltransferase (EC 2.5.1.6), encoded by ERR1204054.contigs.RAST.CDS.746.
- Hydrogen sulfide + O-Succinyl-L-homoserine -> proton + L-homocysteine + Succinate in the cytosol. O-succinylhomoserine lyase (H2S), irreversible (EC 4.2.99.9), encoded by ERR1204054.contigs.RAST.CDS.805 or ERR1204054.contigs.RAST.CDS.596.
- L-cystathionine + Water -> L-homocysteine + Ammonium + Pyruvate in the cytosol. cystathionine b-lyase (EC 4.4.1.8), encoded by ERR1204054.contigs.RAST.CDS.1885.
- L-homoserine + Succinyl-CoA -> Coenzyme A + O-Succinyl-L-homoserine in the cytosol. homoserine O-succinyltransferase (EC 2.3.1.46), encoded by ERR1204054.contigs.RAST.CDS.422.
- L-serine -> Ammonium + Pyruvate in the cytosol. L-Serine Ammonia-Lyase Ec:4.3.1.17, encoded by ERR1204054.contigs.RAST.CDS.1228 and ERR1204054.contigs.RAST.CDS.1228.

Genes: ERR1204054.contigs.RAST.CDS.1343, ERR1204054.contigs.RAST.CDS.1167, ERR1204054.contigs.RAST.CDS.596, ERR1204054.contigs.RAST.CDS.805, ERR1204054.contigs.RAST.CDS.686, ERR1204054.contigs.RAST.CDS.703, ERR1204054.contigs.RAST.CDS.1885, ERR1204054.contigs.RAST.CDS.685, ERR1204054.contigs.RAST.CDS.422, ERR1204054.contigs.RAST.CDS.746, ERR1204054.contigs.RAST.CDS.688, ERR1204054.contigs.RAST.CDS.1228

Subsystem: Methionine and cysteine metabolism